L-arginine biosynthesis in Protomyces lactucae-debilis

Class: Amino-acid biosynthesis. Proteins placed by automatic annotation (unreviewed entries).

Sub-pathway: L-arginine from L-ornithine and carbamoyl phosphate
Step 3 of 3: argininosuccinate lyase (EC 4.3.2.1). Genes: BCR37DRAFT_376367 (A0A1Y2FV13)
  2-(N(omega)-L-arginino)succinate = fumarate + L-arginine [RHEA:24020]

Sub-pathway: N(2)-acetyl-L-ornithine from L-glutamate
Step 1 of 4: amino-acid N-acetyltransferase (EC 2.3.1.1). Genes: BCR37DRAFT_341777 (A0A1Y2FFA9)
  L-glutamate + acetyl-CoA = N-acetyl-L-glutamate + CoA + H(+) [RHEA:24292]
Step 1 of 4: amino-acid N-acetyltransferase (EC 2.3.1.1); glutamate N-acetyltransferase (EC 2.3.1.35). Genes: BCR37DRAFT_394045 (A0A1Y2F804)
  L-glutamate + acetyl-CoA = N-acetyl-L-glutamate + CoA + H(+) [RHEA:24292]
  N(2)-acetyl-L-ornithine + L-glutamate = N-acetyl-L-glutamate + L-ornithine [RHEA:15349]

Not placed at a step:
Other members. Genes: BCR37DRAFT_382877 (A0A1Y2F0J9), BCR37DRAFT_118875 (A0A1Y2F1F0), BCR37DRAFT_411715 (A0A1Y2FSF6)
